A KEGG organism pathway
Organism: Methanococcus vannielii (Prokaryotes > Archaea > Methanobacteriota > Methanococcus)
Derived from the reference map by orthology, which does not show that the pathway is active here.

## Genes
  Mevan_0836: SecD/SecF/SecDF export membrane protein [K03072]
  Mevan_0837: SecD/SecF/SecDF export membrane protein [K03074]
  Mevan_0733: preprotein translocase, SecY subunit [K03076]
  Mevan_1509: signal recognition particle-docking protein FtsY [K03110]
  Mevan_0865: GTP-binding signal recognition particle SRP54 G-domain protein [K03106; EC 3.6.5.4]

Name of this pathway: Bacterial secretion system - Methanococcus vannielii
KEGG pathway mvn03070
Class: Environmental Information Processing > Membrane transport

Gram-negative bacteria secrete a wide range of proteins whose functions include biogenesis of organelles, such as pilli and flagella, nutrient acquisition, virulence, and efflux of drugs and other toxins. Six distinct secretion systems have been shown to mediate protein export through the inner and outer membranes of Gram-negative bacteria. These pathways are highly conserved throughout the Gram-negative bacterial species. In Gram-positive bacteria, secreted proteins are commonly translocated across the single membrane by the Sec pathway or the two-arginine (Tat) pathway.
